Alpha-ribazole biosynthesis in Pacificibacter marinus

Class: Nucleoside biosynthesis. Proteins placed by automatic annotation (unreviewed entries).

Sub-pathway: alpha-ribazole from 5,6-dimethylbenzimidazole
Step 1 of 2: nicotinate-nucleotide--dimethylbenzimidazole phosphoribosyltransferase (EC 2.4.2.21). Genes: cobU (PAM7971_01934, A0A1Y5SNB2)
  5,6-dimethylbenzimidazole + nicotinate beta-D-ribonucleotide = alpha-ribazole 5'-phosphate + nicotinate + H(+) [RHEA:11196]
